One carbon pool by folate - Neorickettsia helminthoeca
KEGG pathway nhm00670
Organism: Neorickettsia helminthoeca (Prokaryotes > Bacteria > Alphaproteobacteria > Neorickettsia)
Projected from a reference pathway through KEGG orthologs, so not all of it need apply to this organism.
Only part of this genome's gene assignments is listed here.
Class: Metabolism > Metabolism of cofactors and vitamins

## C1-unit interconversion, prokaryotes (module M00140, partly present)
1) Tetrahydrofolate <=> 5,10-Methylenetetrahydrofolate. 5,10-Methylenetetrahydrofolate + Glycine + H2O <=> Tetrahydrofolate + L-Serine (R00945, EC 2.1.2.1). Catalysed by glycine hydroxymethyltransferase: NHE_0200.
2) 5,10-Methylenetetrahydrofolate <=> 5,10-Methenyltetrahydrofolate. 5,10-Methylenetetrahydrofolate + NADP+ <=> 5,10-Methenyltetrahydrofolate + NADPH (R01220, EC 1.5.1.5). Catalysed by methylenetetrahydrofolate dehydrogenase (NADP+) / methenyltetrahydrofolate cyclohydrolase: NHE_0782.
3) 5,10-Methenyltetrahydrofolate <=> 10-Formyltetrahydrofolate. 5,10-Methenyltetrahydrofolate + H2O <=> 10-Formyltetrahydrofolate + H+ (R01655, EC 3.5.4.9). Catalysed by methylenetetrahydrofolate dehydrogenase (NADP+) / methenyltetrahydrofolate cyclohydrolase: NHE_0782.
4) 10-Formyltetrahydrofolate <=> Tetrahydrofolate. Reaction R00943.

## Further reactions
* L-Methionine => S-Adenosyl-L-methionine. Orthophosphate + Diphosphate + S-Adenosyl-L-methionine <=> ATP + L-Methionine + H2O (R00177, EC 2.5.1.6). Catalysed by S-adenosylmethionine synthetase: metK (NHE_0460).
* 5,10-Methylenetetrahydrofolate <=> Tetrahydrofolate. 5,10-Methylenetetrahydrofolate + dUMP + NADPH + H+ <=> Tetrahydrofolate + dTMP + NADP+ (R06613, EC 2.1.1.148). Catalysed by thymidylate synthase (FAD): thyX (NHE_0147).
* Folinic acid => 5,10-Methenyltetrahydrofolate. ATP + Folinic acid + H+ <=> ADP + Orthophosphate + 5,10-Methenyltetrahydrofolate (R02301, EC 6.3.3.2). Catalysed by 5-formyltetrahydrofolate cyclo-ligase: NHE_0122.
* 5,10-Methenyltetrahydrofolate => Tetrahydrofolate. 5'-Phosphoribosylglycinamide + 5,10-Methenyltetrahydrofolate + H2O <=> 5'-Phosphoribosyl-N-formylglycinamide + Tetrahydrofolate (R04326, EC 2.1.2.2). Catalysed by phosphoribosylglycinamide formyltransferase 1: purN (NHE_0448).
* 10-Formyltetrahydrofolate <=> Tetrahydrofolate. 10-Formyltetrahydrofolate + 5'-Phosphoribosylglycinamide <=> Tetrahydrofolate + 5'-Phosphoribosyl-N-formylglycinamide (R04325, EC 2.1.2.2). Catalysed by phosphoribosylglycinamide formyltransferase 1: purN.
* 10-Formyltetrahydrofolate <=> Tetrahydrofolate. 10-Formyltetrahydrofolate + 1-(5'-Phosphoribosyl)-5-amino-4-imidazolecarboxamide <=> Tetrahydrofolate + 1-(5'-Phosphoribosyl)-5-formamido-4-imidazolecarboxamide (R04560, EC 2.1.2.3). Catalysed by phosphoribosylaminoimidazolecarboxamide formyltransferase / IMP cyclohydrolase: purH (NHE_0170).
